Organism: Mus musculus. Proteins placed by automatic annotation (unreviewed entries).

Sub-pathway: S-adenosyl-L-methionine from L-methionine
Step 1 of 1: methionine adenosyltransferase (EC 2.5.1.6). Genes: Mat2a (Q3TED1)
  L-methionine + ATP + H2O = S-adenosyl-L-methionine + phosphate + diphosphate [RHEA:21080]

Not placed at a step:
Other members. Genes: Mat2b (E0CYU5)

Pathway: S-adenosyl-L-methionine biosynthesis (amino-acid biosynthesis) in Mus musculus.
